IMP biosynthesis via de novo pathway in Agromyces albus

Class: Purine metabolism. Proteins placed by automatic annotation (unreviewed entries).

Sub-pathway: IMP from 5-formamido-1-(5-phospho-D-ribosyl)imidazole-4-carboxamide
Step 1 of 1: IMP cyclohydrolase (EC 3.5.4.10); phosphoribosylaminoimidazolecarboxamide formyltransferase (EC 2.1.2.3). Genes: purH (ESP51_11405, A0A4Q2KXN0)
  IMP + H2O = 5-formamido-1-(5-phospho-D-ribosyl)imidazole-4-carboxamide [RHEA:18445]
  (6R)-10-formyltetrahydrofolate + 5-amino-1-(5-phospho-beta-D-ribosyl)imidazole-4-carboxamide = 5-formamido-1-(5-phospho-D-ribosyl)imidazole-4-carboxamide + (6S)-5,6,7,8-tetrahydrofolate [RHEA:22192]

Sub-pathway: N(1)-(5-phospho-D-ribosyl)glycinamide from 5-phospho-alpha-D-ribose 1-diphosphate
Step 1 of 2: amidophosphoribosyltransferase (EC 2.4.2.14). Genes: purF (ESP51_13220, A0A4Q2KXY8)
  5-phospho-beta-D-ribosylamine + L-glutamate + diphosphate = 5-phospho-alpha-D-ribose 1-diphosphate + L-glutamine + H2O [RHEA:14905]
Step 2 of 2: phosphoribosylamine--glycine ligase (EC 6.3.4.13). Genes: purD (ESP51_13250, A0A4Q2KV88)
  5-phospho-beta-D-ribosylamine + glycine + ATP = N(1)-(5-phospho-beta-D-ribosyl)glycinamide + ADP + phosphate + H(+) [RHEA:17453]

Sub-pathway: N(2)-formyl-N(1)-(5-phospho-D-ribosyl)glycinamide from N(1)-(5-phospho-D-ribosyl)glycinamide (10-formyl THF route)
Step 1 of 1: phosphoribosylglycinamide formyltransferase 1 (EC 2.1.2.2). Genes: purN (ESP51_11410, A0A4Q2KVV4)
  N(1)-(5-phospho-beta-D-ribosyl)glycinamide + (6R)-10-formyltetrahydrofolate = N(2)-formyl-N(1)-(5-phospho-beta-D-ribosyl)glycinamide + (6S)-5,6,7,8-tetrahydrofolate + H(+) [RHEA:15053]

Sub-pathway: 5-amino-1-(5-phospho-D-ribosyl)imidazole from N(2)-formyl-N(1)-(5-phospho-D-ribosyl)glycinamide
Step 1 of 2: phosphoribosylformylglycinamidine synthase (EC 6.3.5.3). Genes: purL (ESP51_13360, A0A4Q2KXV1)
  N(2)-formyl-N(1)-(5-phospho-beta-D-ribosyl)glycinamide + L-glutamine + ATP + H2O = 2-formamido-N(1)-(5-O-phospho-beta-D-ribosyl)acetamidine + L-glutamate + ADP + phosphate + H(+) [RHEA:17129]
Step 1 of 2: phosphoribosylformylglycinamidine synthase (EC 6.3.5.3); glutaminase (EC 3.5.1.2). Genes: purQ (ESP51_13295, A0A4Q2KYS0)
  N(2)-formyl-N(1)-(5-phospho-beta-D-ribosyl)glycinamide + L-glutamine + ATP + H2O = 2-formamido-N(1)-(5-O-phospho-beta-D-ribosyl)acetamidine + L-glutamate + ADP + phosphate + H(+) [RHEA:17129]
  L-glutamine + H2O = L-glutamate + NH4(+) [RHEA:15889]
Step 2 of 2: phosphoribosylformylglycinamidine cyclo-ligase (EC 6.3.3.1). Genes: purM (ESP51_13195, A0A4Q2KV79)
  2-formamido-N(1)-(5-O-phospho-beta-D-ribosyl)acetamidine + ATP = 5-amino-1-(5-phospho-beta-D-ribosyl)imidazole + ADP + phosphate + H(+) [RHEA:23032]

Sub-pathway: 5-amino-1-(5-phospho-D-ribosyl)imidazole-4-carboxylate from 5-amino-1-(5-phospho-D-ribosyl)imidazole (N5-CAIR route)
Step 1 of 2: 5-(carboxyamino)imidazole ribonucleotide synthase (EC 6.3.4.18). Genes: purK (ESP51_05555, A0A4Q2L5G6)
  5-amino-1-(5-phospho-beta-D-ribosyl)imidazole + hydrogencarbonate + ATP = 5-carboxyamino-1-(5-phospho-D-ribosyl)imidazole + ADP + phosphate + 2 H(+) [RHEA:19317]
Step 2 of 2: 5-(carboxyamino)imidazole ribonucleotide mutase (EC 5.4.99.18). Genes: purE (ESP51_05550, A0A4Q2L3M4)
  5-carboxyamino-1-(5-phospho-D-ribosyl)imidazole + H(+) = 5-amino-1-(5-phospho-D-ribosyl)imidazole-4-carboxylate [RHEA:13193]

Sub-pathway: 5-amino-1-(5-phospho-D-ribosyl)imidazole-4-carboxamide from 5-amino-1-(5-phospho-D-ribosyl)imidazole-4-carboxylate
Step 1 of 2: phosphoribosylaminoimidazolesuccinocarboxamide synthase (EC 6.3.2.6). Genes: purC (ESP51_13255, A0A4Q2KTD9)
  5-amino-1-(5-phospho-D-ribosyl)imidazole-4-carboxylate + L-aspartate + ATP = (2S)-2-[5-amino-1-(5-phospho-beta-D-ribosyl)imidazole-4-carboxamido]succinate + ADP + phosphate + 2 H(+) [RHEA:22628]

Sub-pathway: formate from 10-formyl-5,6,7,8-tetrahydrofolate
Step 1 of 1: formyltetrahydrofolate deformylase (EC 3.5.1.10). Genes: purU (ESP51_11285, A0A4Q2KVT8)
  (6R)-10-formyltetrahydrofolate + H2O = (6S)-5,6,7,8-tetrahydrofolate + formate + H(+) [RHEA:19833]
